L-serine biosynthesis in Enteractinococcus helveticum

Class: Amino-acid biosynthesis. Proteins placed by automatic annotation (unreviewed entries).

Sub-pathway: L-serine from 3-phospho-D-glycerate
Step 1 of 3: phosphoglycerate dehydrogenase (EC 1.1.1.95); 2-oxoglutarate reductase (EC 1.1.1.399). Genes: A6F49_05900 (A0A1B7M1V1)
  (2R)-3-phosphoglycerate + NAD(+) = 3-phosphooxypyruvate + NADH + H(+) [RHEA:12641]
  (R)-2-hydroxyglutarate + NAD(+) = 2-oxoglutarate + NADH + H(+) [RHEA:49612]
Step 2 of 3: phosphoserine transaminase (EC 2.6.1.52). Genes: serC (A6F49_12155, A0A1B7LXX2)
  O-phospho-L-serine + 2-oxoglutarate = 3-phosphooxypyruvate + L-glutamate [RHEA:14329]
  4-(phosphooxy)-L-threonine + 2-oxoglutarate = (R)-3-hydroxy-2-oxo-4-phosphooxybutanoate + L-glutamate [RHEA:16573]
Step 3 of 3: phosphoserine phosphatase (EC 3.1.3.3). Genes: A6F49_13495 (A0A1B7LX93)
  O-phospho-D-serine + H2O = D-serine + phosphate [RHEA:24873]
  O-phospho-L-serine + H2O = L-serine + phosphate [RHEA:21208]
